CDP-diacylglycerol degradation in Gluconobacter oxydans 621H

Class: Phospholipid metabolism. Proteins placed by automatic annotation (unreviewed entries).

Sub-pathway: phosphatidate from CDP-diacylglycerol
Step 1 of 1: CDP-diacylglycerol diphosphatase (EC 3.6.1.26). Genes: GOX1938 (Q5FPM0)
  a CDP-1,2-diacyl-sn-glycerol + H2O = a 1,2-diacyl-sn-glycero-3-phosphate + CMP + 2 H(+) [RHEA:15221]
